A KEGG organism pathway
Organism: Rattus norvegicus (rat) (Eukaryotes > Animals > Mammals > Rodents)
The steps and any description are KEGG's general ones. This genome's genes are matched to them by orthology.

[Interactions and regulation]
* Tlr5 activates Rela/Nfkb1.
* Rela/Nfkb1 induces expression of Tnf.
* Tlr2 activates Rela/Nfkb1.
* Tlr4 activates Rela/Nfkb1.
* Ifng activates Ifngr1/Ifngr2.
* Ifngr1/Ifngr2 activates Stat1.
* Stat1 induces expression of Tbx21.
* Tbx21 inhibits and induces expression of Il4 and Il5.
* Tbx21 induces expression of Il12rb2.
* Il12rb2 activates Stat4.
* Il12rb2 indirectly induces expression of Il18r1/Il18rap.
* Stat4 induces expression of Il2.
* Il18r1/Il18rap indirectly activates Jun and Rela/Nfkb1.
* Jun induces expression of Ifng.
* Rela/Nfkb1 induces expression of Ifng.
* Il18 activates Il18r1/Il18rap.
* Rela/Nfkb1 induces expression of Il12b/Il12a.
* Il12b/Il12a activates Il12rb2 and Il12rb1.
* Il12rb1 activates Stat4.
* Il12rb1 indirectly induces expression of Il18r1/Il18rap.
* Tgfb3/Tgfb1/Tgfb2 indirectly activates Smad3/Smad2.
* Il6 indirectly activates Stat3.
* Stat3 induces expression of Il21.
* Il21 activates Il21r.
* Il21r activates Stat3.
* Stat3 indirectly activates Il23r.
* Il23r activates Stat3.
* Stat3 induces expression of Rorc and Rora.
* Rora induces expression of Il17a/Il17f and Il22.
* Rorc induces expression of Il17a/Il17f and Il22.
* Foxp3 inhibits Rorc.
* Il23a activates Il23r and Il12rb1.
* Il12rb1 activates Stat3.
* Il4 activates Il4r and Il2rg.
* Il2rg activates Stat6.
* Stat6 induces expression of Gata3 and Il10.
* Gata3 indirectly induces expression of Il4.
* Gata3 induces expression of Il5 and Il13.
* Gata3 indirectly inhibits Ifng.
* Il4r activates Stat6.
* Maf induces expression of Il4.
* Nfatc1 induces expression of Il4.
* Tgfb3/Tgfb1/Tgfb2 indirectly activates Foxp3.

[Genes]
* Nfkb1 (81736): nuclear factor NF-kappa-B p105 subunit [K02580]
* Tnf (24835): tumor necrosis factor [K03156]
* Il1a (24493): interleukin-1 alpha [K04383]
* Nfatc1 (100361818): nuclear factor of activated T-cells, cytoplasmic 1 [K04446]
* Jun (24516): transcription factor AP-1 [K04448]
* Smad2 (29357): mothers against decapentaplegic homolog 2 [K04500]
* Il1b (24494): interleukin-1 beta [K04519]
* Ifng (25712): interferon gamma precursor [K04687]
* Stat3 (25125): signal transducer and activator of transcription 3 [K04692]
* Rela (309165): transcription factor p65 [K04735]
* Il12rb1 (171333): interleukin-12 receptor subunit beta-1 precursor [K05063]
* Il12rb2 (171334): interleukin-12 receptor subunit beta-2 precursor [K05064]
* Il23r (689932): interleukin-23 receptor [K05065]
* Il2rg (140924): cytokine receptor common subunit gamma precursor [K05070]
* Il4r (25084): interleukin-4 receptor subunit alpha precursor [K05071]
* Il21r (308977): interleukin-21 receptor precursor [K05075]
* Ifngr1 (116465): interferon gamma receptor 1 precursor [K05132]
* Ifngr2 (360697): interferon gamma receptor 2 precursor [K05133]
* Il18r1 (301365): interleukin-18 receptor 1 precursor [K05173]
* Il18rap (373540): interleukin-18 receptor accessory protein precursor [K05174]
* Il6 (24498): interleukin-6 precursor [K05405]
* Il12a (84405): interleukin-12 subunit alpha precursor [K05406]
* Il12b (64546): interleukin-12 subunit beta precursor [K05425]
* Il23a (155140): interleukin-23 subunit alpha precursor [K05426]
* Il5 (24497): interleukin-5 precursor [K05428]
* Il2 (116562): interleukin-2 precursor [K05429]
* Il4 (287287): interleukin-4 precursor [K05430]
* Il21 (365769): interleukin-21 precursor [K05434]
* Il13 (116553): interleukin-13 precursor [K05435]
* Il10 (25325): interleukin-10 precursor [K05443]
* Il22 (500836): interleukin-22 precursor [K05445]
* Il18 (29197): interleukin-18 [K05482]
* Il17a (301289): interleukin-17A precursor [K05489]
* Il17f (301291): interleukin-17F precursor [K05494]
* RT1-Db2 (24981): RT1 class II, locus Db2 precursor [K06752]
* RT1-DOa (24984): RT1 class II, locus DOa precursor [K06752]
* RT1-Ha (24986): RT1 class II, locus Ha precursor [K06752]
* RT1-Da (294269): RT1 class II, locus Da precursor [K06752]
* RT1-Db1 (294270): rano class II histocompatibility antigen, D-1 beta chain precursor [K06752]
* RT1-DMb (294273): RT1 class II, DM beta precursor [K06752]
* RT1-DMa (294274): RT1 class II, DM alpha precursor [K06752]
* RT1-Ba (309621): rano class II histocompatibility antigen, B alpha chain precursor [K06752]
* RT1-Bb (309622): rano class II histocompatibility antigen, B-1 beta chain precursor [K06752]
* RT1-DOb (365542): RT1 class II, DO beta isoform 1 [K06752]
* Rora (300807): nuclear receptor ROR-alpha isoform X1 [K08532]
* Rorc (368158): nuclear receptor ROR-gamma [K08534]
* Maf (54267): transcription factor Maf [K09035]
* Tlr2 (310553): toll-like receptor 2 precursor [K10159]
* Tlr4 (29260): toll-like receptor 4 precursor [K10160]
* Foxp3 (317382): forkhead box protein P3 [K10163]
* Nod2 (291912): nucleotide-binding oligomerization domain-containing protein 2 [K10165]
* Tbx21 (303496): T-box transcription factor TBX21 [K10166]
* Tlr5 (289337): toll-like receptor 5 [K10168]
* Stat1 (25124): signal transducer and activator of transcription 1-alpha/beta isoform beta [K11220]
* Stat4 (367264): signal transducer and activator of transcription 4 [K11222]
* Stat6 (362896): signal transducer and activator of transcription 6 [K11225]
* Tgfb1 (59086): transforming growth factor beta-1 proprotein precursor [K13375]
* Tgfb2 (81809): transforming growth factor beta-2 proprotein precursor [K13376]
* Tgfb3 (25717): transforming growth factor beta-3 proprotein preproprotein [K13377]
* Gata3 (85471): trans-acting T-cell-specific transcription factor GATA-3 [K17895]
* Smad3 (25631): mothers against decapentaplegic homolog 3 [K23605]

Name of this pathway: Inflammatory bowel disease - Rattus norvegicus (rat)
KEGG pathway rno05321
Class: Human Diseases > Immune disease

Inflammatory bowel disease (IBD), which includes Crohn disease (CD) and ulcerative colitis (UC), is characterized by chronic inflammation of the gastrointestinal tract due to environmental and genetic factors, infectious microbes, and the dysregulated immune system. Although many environmental factors (for example, geographic locations, smoking, etc.) affect the development of IBD, the most crucial might be the luminal (external) environment of the epithelial cells. There are pathogens that are found in increasing frequency in IBD. The microbial components such as flagellin, peptidoglycan, and lipopolysaccharide are recognized by receptors such as toll-like receptors (TLRs) and nucleotide-binding oligomerization domain (NOD) proteins, and also by antigen-presenting cells (APCs) in genetically susceptible host. The TLR recognition triggers the activation of NF-kappaB, leading to an inflammatory response. APC-expressed gene NOD2 has been associated with Crohn disease. In case of mutations of NOD2, negative regulation of IL-12 production is reduced with the stimulation of muramyl dipeptide (MDP), leading to CD. In addition, the APC mediates the differentiation of naive T cells into effector T cells (Th1, Th17, Th2) and natural killer T (NKT) cells. Th1 and Th17 cells produce high levels of IFN-gamma and IL-17, -22, respectively, both of which promote CD. In contrast, Th2 cells produce IL-4, -5, -10, which together with IL-13 from NKT induce UC.
